Organism: Kushneria phosphatilytica. Proteins placed by automatic annotation (unreviewed entries).

Sub-pathway: xanthine from guanine
Step 1 of 1: guanine deaminase (EC 3.5.4.3). Genes: guaD (FY550_15995, A0A5C1A4D1)
  guanine + H2O + H(+) = xanthine + NH4(+) [RHEA:14665]

Pathway: guanine degradation (purine metabolism) in Kushneria phosphatilytica.
